Organism: Corynebacterium kalinowskii. Proteins placed by automatic annotation (unreviewed entries).

Member: aconitate hydratase (EC 4.2.1.3); 2-methylisocitrate dehydratase (EC 4.2.1.99). Genes: acn (CKALI_05890, A0A6B8VR29)
  citrate = D-threo-isocitrate [RHEA:10336]
  (2S,3R)-3-hydroxybutane-1,2,3-tricarboxylate = 2-methyl-cis-aconitate + H2O [RHEA:17941]
Member: 2-methylisocitrate dehydratase (EC 4.2.1.99). Genes: leuC (CKALI_04925, A0A6B8VX41)
  (2S,3R)-3-hydroxybutane-1,2,3-tricarboxylate = 2-methyl-cis-aconitate + H2O [RHEA:17941]

Pathway: propanoate degradation (organic acid metabolism) in Corynebacterium kalinowskii.
